Neuroactive ligand-receptor interaction - Leptosomus discolor (cuckoo roller)
KEGG pathway ldi04080
Organism: Leptosomus discolor (cuckoo roller) (Eukaryotes > Animals > Birds > other Telluraves)
Genes are placed on KEGG's reference pathway by orthology. The organism may not use every step.
Class: Environmental Information Processing > Signaling molecules and interaction

Interactions and regulation (reference wiring, genes placed by orthology):
Acetylcholine activates CHRM2 group (CHRM2, CHRM3, CHRM4, CHRM5).
L-Adrenaline/L-Noradrenaline activates ADRA1A group (ADRA1A, ADRA1B, ADRA1D, ADRA2A, ADRA2C, ADRB1, ADRB2).
Dopamine activates DRD1 group (DRD1, DRD2, DRD3, DRD4, DRD5, 104354639 [DRD5], 104350281 [DRD5]).
GHRL activates GHSR/104343927 [GHSR].
POMC activates MC2R group (MC2R, MC3R, MC4R, MC5R).
F2 group (F2, PLG, GZMA, 104345503 [PLG], 104344239 [CTSG]) activates F2R group (F2R, F2RL1, F2RL2, F2RL3).
UTS2/UTS2B activates UTS2R group (UTS2R, 104351344 [UTS2R], 104354811 [UTS2R], 104341960 [UTS2R]).
Anandamide/2-Arachidonoylglycerol activates CNR1/CNR2.
2-Acetyl-1-alkyl-sn-glycero-3-phosphocholine activates PTAFR.
IAPP/104341768 [CALC] activates CALCR/CALCRL.
CRH/UCN3 activates CRHR1.
Calcitonin activates CALCR/CALCRL.
LYPD6/LYPD6B activates CHRNA1 group (CHRNA1, CHRNA2, CHRNA3, CHRNA4, CHRNA5, CHRNA6, CHRFAM7A, CHRNA9, CHRNB3, CHRNB4, CHRND, CHRNG, 104348224 [CHRNA7], 104354223 [CHRNA10]).
N-Acetylaspartylglutamate activates GRIN1 group (GRIN1, GRIN2A, GRIN2B, GRIN3A).
4-Aminobutanoate activates GABRA5 group (GABRA5, GABRA1, GABRA4, GABRA6, GABRB1, GABRB2, GABRB3, GABRD, GABRG1, GABRG2, GABRP, GABRR1, GABRR3, 104345997 [GABRA], 104343372 [GABRP], 104349712 [GABRR], 104340672 [GABRQ]).
Acetylcholine activates CHRNA1 group.
Serotonin activates HTR1A group (HTR1A, HTR1B, HTR1D, HTR1F, HTR1E, HTR2B, HTR2A, HTR4, HTR5A, HTR6, HTR7, 104342179 [HTR2], 104350830 [HTR5], 104347266 [HTR7]).
Histamine activates HRH1 group (HRH1, HRH2, HRH3, 104347285 [HRH2], 104341131 [HRH3]).
Tyramine/Tryptamine/Octopamine activates TAAR1/TAAR5/TAAR2.
NMU activates NMUR1/NMUR2.
NPVF activates NPFFR1/NPFFR2.
PMCH activates 104347546 [MCHR1]/104353872 [MCHR1].
GNRH1 activates 104345444 [GNRHR].
TRH activates TRHR/104341934 [TRHR].
GCG/104351784 [GCG] activates GCGR/104346134 [GCGR].
GCG/104351784 [GCG] activates GLP1R/GLP2R.
ATP/UTP/ADP activates P2RX1 group (P2RX1, P2RX4, P2RX5, P2RX7, P2RX6).
L-Glutamate activates GRIA1 group (GRIA1, GRIA2, GRIA3, GRIA4, GRIK1, GRIK3, GRIK4, GRID1, GRIN1, GRIN2A, GRIN2B, GRIN3A).
L-Aspartate activates GRIA1 group.
L-Cysteate activates GRIA1 group.
L-Homocysteic acid activates GRIA1 group.
AGT activates AGTR1/AGTR2.
NPY/104348098 [PYY] activates NPY1R group (NPY1R, NPY2R, NPY5R, GPR83, 104349895 [NPY2R], 104350077 [NPY4R], 104348067 [NPY6R], 104343916 [GPR83], 104354629 [GPR83]).
FSHB/CGA activates FSHR.
CGA activates LHCGR.
TSHB/CGA activates TSHR.
GPHB5 activates TSHR.
Melatonin activates MTNR1A/MTNR1B/104354713 [MTNR1A].
1-Acyl-sn-glycerol 3-phosphate activates LPAR4 group (LPAR4, LPAR1, LPAR2, LPAR3).
PTH activates PTH1R/104353454 [PTH1R].
Glycine activates GLRA1 group (GLRA1, GLRA2, GLRA3, GLRB).
beta-Alanine activates GLRA1 group.
Taurine activates GLRA1 group.
N-Arachidonyldopamine activates TRPV1.
GRP activates NMBR/GRPR/BRS3.
KNG1 activates BDKRB1/BDKRB2.
C3 activates C3AR1.
Bombesin activates NMBR/GRPR/BRS3.
NTS activates NTSR1.
POMC/PENK activates OPRD1 group (OPRD1, OPRK1, OPRM1, OPRL1).
Morphine activates OPRD1 group.
Endomorphin-1/Endomorphin-2 activates OPRD1 group.
Prostaglandin E2 activates PTGER2/PTGER3.
Sphingosine 1-phosphate/Sphinganine 1-phosphate activates S1PR1 group (S1PR1, S1PR3, S1PR2, S1PR4).
Leukotriene B4 activates 104341950 [LTB4R1].
VIP activates VIPR2/104340583 [VIPR1]/104353906 [VIPR1].
N-Oleoyldopamine activates TRPV1.
Anandamide activates TRPV1.
Porphyrin activates TSPO2/TSPO.
Palmitoylethanolamide activates TRPV1.
C5 activates 104343608 [C5AR1].
CCK activates CCKAR.
104343178 [OXT] activates OXTR.
SST/CORT activates SSTR1 group (SSTR1, SSTR2, SSTR3, SSTR4, SSTR5).
HCRT activates HCRTR2.
Prostaglandin F2alpha activates PTGFR.
Thromboxane A2 activates TBXA2R.
AGT activates MAS1.
INSL5 activates RXFP1 group (RXFP1, RXFP2, RXFP3, 104349611 [RXFP2]).
L-Glutamate/L-Aspartate/L-Cysteate activates GRM1 group (GRM1, GRM3, GRM4, GRM5, GRM7, GRM8, 104353478 [GRM2]).
GH1 activates GHR.
Cortisol activates NR3C1.
Triiodothyronine/Thyroxine activates THRB.
EDN1/EDN2 activates EDNRA/EDNRB/104350515 [EDNRB].
GAL activates GALR1/GALR2/GALR3.
TAC1 activates TACR1.
TAC1 activates TACR2.
Adenosine activates ADORA1 group (ADORA1, ADORA2A, ADORA3, 104345629 [ADORA3]).
ATP/UTP/ADP activates P2RY2 group (P2RY2, P2RY1, P2RY4, P2RY6, LPAR6, LPAR4, P2RY14, P2RY8, P2RY13, 104346806 [P2RY1], 104346657 [LPAR6], 104352128 [P2RY10], 104352130 [P2RY10], 104349936 [CXCR8], 104349937 [CXCR8], 104349938 [CXCR8]).
Leukotriene C4/Leukotriene D4/Leukotriene E4 activates CYSLTR1/CYSLTR2.
4-Aminobutanoate activates GPR156.
PRL/104346752 [PRL] activates PRLR.
Progesterone activates PAQR9.
Progesterone activates TMEM97.

Genes:
CHRM2 (104354445): muscarinic acetylcholine receptor M2 [K04130]
CHRM3 (104355054): LOW QUALITY PROTEIN: muscarinic acetylcholine receptor M3 [K04131]
CHRM4 (104350269): muscarinic acetylcholine receptor M4 [K04132]
CHRM5 (104345007): muscarinic acetylcholine receptor M5 [K04133]
ADRA1A (104353224): alpha-1A adrenergic receptor [K04135]
ADRA1B (104344749): alpha-1B adrenergic receptor [K04136]
ADRA1D (104342046): alpha-1D adrenergic receptor-like [K04137]
ADRA2A (104340202): alpha-2A adrenergic receptor [K04138]
ADRA2C (104353767): alpha-2C adrenergic receptor [K04140]
ADRB1 (104354936): LOW QUALITY PROTEIN: beta-1 adrenergic receptor [K04141]
ADRB2 (104354357): beta-2 adrenergic receptor [K04142]
DRD1 (104348354): D(1A) dopamine receptor [K04144]
DRD2 (104348565): D(2) dopamine receptor isoform X1 [K04145]
DRD3 (104344111): D(3) dopamine receptor [K04146]
DRD4 (104346722): D(4) dopamine receptor [K04147]
DRD5 (104347152): D(1B) dopamine receptor [K05840]
104354639: D(1) dopamine receptor-like [K05840]
104350281: D(1)-like dopamine receptor [K05840]
HRH1 (104352137): histamine H1 receptor [K04149]
104347285: histamine H2 receptor-like [K04150]
HRH2 (104344841): histamine H2 receptor [K04150]
104341131: histamine H3 receptor-like [K04151]
HRH3 (104340343): histamine H3 receptor [K04151]
HTR1A (104341864): LOW QUALITY PROTEIN: 5-hydroxytryptamine receptor 1A-like [K04153]
HTR1B (104341475): 5-hydroxytryptamine receptor 1B [K04153]
HTR1D (104339870): 5-hydroxytryptamine receptor 1D [K04153]
HTR1F (104355021): 5-hydroxytryptamine receptor 1F [K04153]
HTR1E (104339723): 5-hydroxytryptamine receptor 1E [K04153]
HTR2B (104342530): 5-hydroxytryptamine receptor 2B [K04157]
104342179: 5-hydroxytryptamine receptor 2C-like [K04157]
HTR2A (104341460): 5-hydroxytryptamine receptor 2A [K04157]
HTR4 (104348692): 5-hydroxytryptamine receptor 4 [K04160]
104350830: 5-hydroxytryptamine receptor 5A-like [K04161]
HTR5A (104354817): LOW QUALITY PROTEIN: 5-hydroxytryptamine receptor 5A-like [K04161]
HTR6 (104348489): 5-hydroxytryptamine receptor 6 [K04162]
104347266: 5-hydroxytryptamine receptor 7-like [K04163]
HTR7 (104349509): 5-hydroxytryptamine receptor 7 [K04163]
TAAR1 (104344395): trace amine-associated receptor 1 [K05051]
TAAR5 (104344397): LOW QUALITY PROTEIN: trace amine-associated receptor 5 [K05051]
TAAR2 (104344398): LOW QUALITY PROTEIN: trace amine-associated receptor 2 [K05051]
AGT (104342319): angiotensinogen [K09821]
AGTR1 (104352695): type-1 angiotensin II receptor [K04166]
AGTR2 (104350801): type-2 angiotensin II receptor [K04167]
GRP (104348230): gastrin-releasing peptide [K05224]
NMBR (104341058): neuromedin-B receptor [K04168]
GRPR (104354896): gastrin-releasing peptide receptor [K04169]
BRS3 (104339709): bombesin receptor subtype-3 [K04170]
KNG1 (104346390): kininogen-1 [K03898]
BDKRB1 (104345429): B1 bradykinin receptor [K03915]
BDKRB2 (104345428): B2 bradykinin receptor [K03916]
C3 (104342118): complement C3 [K03990]
C3AR1 (104352688): LOW QUALITY PROTEIN: C3a anaphylatoxin chemotactic receptor [K04009]
C5 (104345974): complement C5 [K03994]
104343608: C5a anaphylatoxin chemotactic receptor 1-like [K04010]
CCK (104344191): cholecystokinin [K05226]
CCKAR (104347900): cholecystokinin receptor type A-like [K04194]
EDN1 (104354381): endothelin-1-like [K16366]
EDN2 (104354764): LOW QUALITY PROTEIN: endothelin-2-like [K16367]
EDNRA (104341241): endothelin-1 receptor [K04197]
EDNRB (104345517): endothelin B receptor [K04198]
104350515: LOW QUALITY PROTEIN: endothelin B receptor-like [K04198]
GAL (104341162): galanin peptides [K05244]
GALR1 (104345061): galanin receptor type 1 [K04230]
GALR2 (104348080): galanin receptor type 2 [K04231]
GALR3 (104341802): galanin receptor type 2-like [K04232]
GHRL (104341303): appetite-regulating hormone [K05254]
104343927: LOW QUALITY PROTEIN: growth hormone secretagogue receptor type 1-like [K04284]
GHSR (104350066): growth hormone secretagogue receptor type 1 isoform X1 [K04284]
POMC (104346466): pro-opiomelanocortin [K05228]
MC2R (104346732): LOW QUALITY PROTEIN: adrenocorticotropic hormone receptor [K04200]
MC3R (104350227): melanocortin receptor 3 [K04201]
MC4R (104341588): melanocortin receptor 4 [K04202]
MC5R (104353500): melanocortin receptor 5 [K04203]
NMU (104349574): neuromedin-U [K05249]
NMUR1 (104350200): neuromedin-U receptor 1 [K05052]
NMUR2 (104349038): neuromedin-U receptor 2 [K05053]
NPVF (104349832): pro-FMRFamide-related neuropeptide VF [K25692]
NPFFR1 (104343552): neuropeptide FF receptor 1 [K04240]
NPFFR2 (104344222): neuropeptide FF receptor 2 [K08375]
NPSR1 (104350822): LOW QUALITY PROTEIN: neuropeptide S receptor [K08376]
NPY (104348703): pro-neuropeptide Y [K05232]
104348098: peptide YY-like [K05233]
NPY1R (104349042): neuropeptide Y receptor type 1 [K04204]
NPY2R (104352277): neuropeptide Y receptor type 2 [K04205]
104349895: neuropeptide Y receptor type 2-like [K04205]
104350077: neuropeptide Y receptor type 4-like [K04206]
NPY5R (104349063): neuropeptide Y receptor type 5 [K04207]
104348067: neuropeptide Y receptor type 6-like [K04208]
104343916: probable G-protein coupled receptor 83 [K04210]
104354629: probable G-protein coupled receptor 83 [K04210]
GPR83 (104350237): LOW QUALITY PROTEIN: probable G-protein coupled receptor 83 [K04210]
NPBWR1 (104344025): neuropeptides B/W receptor type 1 [K05268]
NPBWR2 (104344288): neuropeptides B/W receptor type 2 [K08377]
NTS (104350417): neurotensin/neuromedin N [K05235]
NTSR1 (104345543): neurotensin receptor type 1 [K04211]
PENK (104352043): proenkephalin-A [K18832]
OPRD1 (104348128): delta-type opioid receptor [K04213]
OPRK1 (104347537): kappa-type opioid receptor [K04214]
OPRM1 (104350921): mu-type opioid receptor [K04215]
OPRL1 (104346235): nociceptin receptor [K04216]
QRFPR (104352192): pyroglutamylated RFamide peptide receptor [K08378]
HCRT (104350656): orexin [K05246]
HCRTR2 (104352308): orexin receptor type 2-like [K04239]
104343178: oxytocin-neurophysin 1-like [K05243]
OXTR (104349838): oxytocin receptor [K04229]
SST (104353165): somatostatin-like [K05237]
CORT (104341472): somatostatin-2-like [K05238]
SSTR1 (104353336): somatostatin receptor type 1 [K04217]
SSTR2 (104342212): somatostatin receptor type 2 [K04218]
SSTR3 (104342205): somatostatin receptor type 3 [K04219]
SSTR4 (104347439): somatostatin receptor type 4 [K04220]
SSTR5 (104348201): somatostatin receptor type 5 [K04221]
TAC1 (104344564): protachykinin-1 isoform X1 [K05239]
TACR1 (104349582): substance-P receptor [K04222]
TACR2 (104341200): substance-K receptor [K04223]
TACR3 (104347033): neuromedin-K receptor [K04224]
UTS2 (104349214): urotensin-2 [K05248]
UTS2B (104349635): urotensin-2B [K24267]
104351344: LOW QUALITY PROTEIN: urotensin-2 receptor-like [K04241]
UTS2R (104343359): urotensin-2 receptor [K04241]
104354811: urotensin-2 receptor-like [K04241]
104341960: urotensin-2 receptor-like [K04241]
AVPR1B (104343230): vasopressin V1b receptor [K04227]
104345886: [Arg8]-vasotocin receptor-like [K04228]
F2 (104348979): prothrombin [K01313; EC 3.4.21.5]
104344239: mast cell protease 1A-like [K01319; EC 3.4.21.20]
GZMA (104355128): granzyme A-like [K01352; EC 3.4.21.78]
PLG (104345502): plasminogen [K01315; EC 3.4.21.7]
104345503: plasminogen-like [K01315; EC 3.4.21.7]
F2R (104346214): proteinase-activated receptor 1 [K03914]
F2RL1 (104345518): proteinase-activated receptor 2 [K04234]
F2RL2 (104345500): proteinase-activated receptor 3 [K04235]
F2RL3 (104342669): proteinase-activated receptor 4 [K04236]
104348165: prolactin-releasing peptide receptor-like [K04314]
PRLHR (104354081): prolactin-releasing peptide receptor [K04314]
104345317: prolactin-releasing peptide receptor-like [K04314]
PMCH (104352211): pro-MCH [K05229]
104347546: LOW QUALITY PROTEIN: melanin-concentrating hormone receptor 1-like [K04320]
104353872: melanin-concentrating hormone receptor 1-like [K04320]
FSHB (104343069): follitropin subunit beta [K05250]
CGA (104341971): glycoprotein hormones alpha chain [K08522]
FSHR (104350528): follicle-stimulating hormone receptor [K04247]
LHCGR (104347279): lutropin-choriogonadotropic hormone receptor [K04248]
TSHB (104342416): thyrotropin subunit beta [K05251]
GPHB5 (104347978): glycoprotein hormone beta-5 [K25484]
TSHR (104347836): thyrotropin receptor [K04249]
PTGER2 (104348078): prostaglandin E2 receptor EP2 subtype-like [K04259]
PTGER3 (104345545): prostaglandin E2 receptor EP3 subtype [K04260]
PTGFR (104349349): LOW QUALITY PROTEIN: prostaglandin F2-alpha receptor-like [K04262]
TBXA2R (104341458): thromboxane A2 receptor [K04264]
ADORA1 (104346356): adenosine receptor A1 [K04265]
ADORA2A (104353374): adenosine receptor A2a-like [K04266]
ADORA3 (104345628): LOW QUALITY PROTEIN: adenosine receptor A3 [K04268]
104345629: adenosine receptor A3-like [K04268]
P2RY2 (104345109): P2Y purinoceptor 2-like [K04269]
P2RY1 (104345608): P2Y purinoceptor 1 [K04270]
104346806: P2Y purinoceptor 1-like [K04270]
P2RY4 (104353993): P2Y purinoceptor 4 [K04271]
P2RY6 (104349579): P2Y purinoceptor 6 [K04272]
104346657: lysophosphatidic acid receptor 6-like [K04273]
LPAR6 (104341773): lysophosphatidic acid receptor 6 [K04273]
104352128: putative P2Y purinoceptor 10 [K04274]
104352130: putative P2Y purinoceptor 10 [K04274]
P2RY14 (104349187): P2Y purinoceptor 14 [K04299]
P2RY8 (104349835): P2Y purinoceptor 8 [K08386]
P2RY13 (104349192): LOW QUALITY PROTEIN: P2Y purinoceptor 13 [K08388]
104349936: LOW QUALITY PROTEIN: G-protein coupled receptor 35-like [K04276]
104349937: G-protein coupled receptor 35-like [K04276]
104349938: G-protein coupled receptor 35-like [K04276]
CNR1 (104342281): cannabinoid receptor 1 isoform X1 [K04277]
CNR2 (104343183): cannabinoid receptor 2 [K04278]
PTAFR (104340753): platelet-activating factor receptor [K04279]
GNRH1 (104350407): progonadoliberin-1 [K05252]
104345444: gonadotropin-releasing hormone II receptor-like [K04280]
TRH (104348818): thyrotropin releasing hormone [K05253]
104341934: thyrotropin-releasing hormone receptor-like [K04282]
TRHR (104350074): thyrotropin-releasing hormone receptor [K04282]
MTNR1A (104354493): melatonin receptor type 1A [K04285]
104354713: melatonin receptor type 1C [K04285]
MTNR1B (104341330): melatonin receptor type 1B [K04286]
LPAR1 (104343105): lysophosphatidic acid receptor 1 isoform X1 [K04289]
LPAR2 (104341866): lysophosphatidic acid receptor 2 [K04291]
LPAR3 (104348404): lysophosphatidic acid receptor 3 [K04294]
LPAR4 (104346740): lysophosphatidic acid receptor 4 [K04275]
S1PR1 (104353540): sphingosine 1-phosphate receptor 1 [K04288]
S1PR2 (104352398): sphingosine 1-phosphate receptor 2 [K04292]
S1PR3 (104343227): sphingosine 1-phosphate receptor 3 [K04290]
S1PR4 (104344241): sphingosine 1-phosphate receptor 4 [K04293]
104341950: LOW QUALITY PROTEIN: leukotriene B4 receptor 1-like [K04296]
MAS1 (104344553): proto-oncogene Mas [K04303]
INSL5 (104342082): insulin-like peptide INSL5 [K22001]
RXFP1 (104340585): relaxin receptor 1 [K04306]
RXFP2 (104349307): LOW QUALITY PROTEIN: relaxin receptor 2-like [K04307]
104349611: relaxin receptor 1-like [K04307]
RXFP3 (104341496): relaxin-3 receptor 1 [K08397]
CYSLTR1 (104350643): cysteinyl leukotriene receptor 1 [K04322]
CYSLTR2 (104354874): cysteinyl leukotriene receptor 2 [K04323]
104341768: calcitonin isoform X1 [K12332]
IAPP (104349819): islet amyloid polypeptide [K08039]
CALCR (104351291): calcitonin receptor-like [K04576]
CALCRL (104349853): calcitonin gene-related peptide type 1 receptor [K04577]
CRH (104343805): corticoliberin [K05256]
UCN3 (104344449): urocortin-3 [K05257]
CRHR1 (104341018): corticotropin-releasing factor receptor 1 [K04578]
GIP (104348424): gastric inhibitory polypeptide [K05258]
GCG (104350929): glucagon [K05259]
104351784: exendin-3-like [K05259]
104346134: glucagon receptor-like [K04583]
GCGR (104349260): glucagon receptor [K04583]
GLP1R (104354503): glucagon-like peptide 1 receptor [K04581]
GLP2R (104340932): glucagon-like peptide 2 receptor [K04582]
GHRHR (104351840): LOW QUALITY PROTEIN: growth hormone-releasing hormone receptor [K04584]
PTH (104349512): parathyroid hormone [K05261]
PTH1R (104352894): parathyroid hormone/parathyroid hormone-related peptide receptor [K04585]
104353454: LOW QUALITY PROTEIN: parathyroid hormone/parathyroid hormone-related peptide receptor-like [K04585]
ADCYAP1R1 (104342475): pituitary adenylate cyclase-activating polypeptide type I receptor-like [K04587]
SCTR (104340925): secretin receptor [K04588]
VIP (104345150): VIP peptides-like [K05264]
104340583: vasoactive intestinal polypeptide receptor-like [K04589]
104353906: vasoactive intestinal polypeptide receptor 1-like [K04589]
VIPR2 (104347305): vasoactive intestinal polypeptide receptor 2 [K04590]
GRM1 (104346684): metabotropic glutamate receptor 1 [K04603]
104353478: metabotropic glutamate receptor 2-like [K04605]
GRM3 (104343719): metabotropic glutamate receptor 3 [K04606]
GRM4 (104351833): metabotropic glutamate receptor 4 [K04607]
GRM5 (104354717): metabotropic glutamate receptor 5 [K04604]
GRM7 (104345825): metabotropic glutamate receptor 7 [K04609]
GRM8 (104347948): metabotropic glutamate receptor 8 [K04610]
GPR156 (104347752): LOW QUALITY PROTEIN: probable G-protein coupled receptor 156 [K04617]
PAQR9 (104353102): progestin and adipoQ receptor family member 9 [K26170]
GRIN1 (104354229): glutamate receptor ionotropic, NMDA 1 [K05208]
GRIN2A (104351484): glutamate receptor ionotropic, NMDA 2A [K05209]
GRIN2B (104343757): glutamate receptor ionotropic, NMDA 2B [K05210]
GRIN3A (104345142): glutamate receptor ionotropic, NMDA 3A [K05213]
104345997: gamma-aminobutyric acid receptor subunit alpha-2 [K05175]
GABRA5 (104352341): gamma-aminobutyric acid receptor subunit alpha-5 [K05175]
GABRA1 (104342614): gamma-aminobutyric acid receptor subunit alpha-1 [K05175]
GABRA4 (104352967): gamma-aminobutyric acid receptor subunit alpha-4 [K05175]
GABRA6 (104354461): gamma-aminobutyric acid receptor subunit alpha-6 [K05175]
GABRB1 (104346372): gamma-aminobutyric acid receptor subunit beta-1 [K05181]
GABRB2 (104342604): gamma-aminobutyric acid receptor subunit beta-2-like [K05181]
GABRB3 (104354769): gamma-aminobutyric acid receptor subunit beta-3 [K05181]
GABRD (104351803): gamma-aminobutyric acid receptor subunit delta [K05184]
GABRG1 (104341285): gamma-aminobutyric acid receptor subunit gamma-1 [K05186]
GABRG2 (104355103): gamma-aminobutyric acid receptor subunit gamma-2 [K05186]
GABRP (104350800): gamma-aminobutyric acid receptor subunit pi isoform X1 [K05189]
104343372: gamma-aminobutyric acid receptor subunit pi-like [K05189]
GABRR1 (104345819): gamma-aminobutyric acid receptor subunit rho-1 [K05190]
GABRR3 (104350919): gamma-aminobutyric acid receptor subunit rho-3 [K05190]
104349712: gamma-aminobutyric acid receptor subunit rho-2 [K05190]
104340672: gamma-aminobutyric acid receptor subunit beta-4 isoform X1 [K05192]
LYPD6 (104342594): ly6/PLAUR domain-containing protein 6 [K25367]
LYPD6B (104344744): ly6/PLAUR domain-containing protein 6B [K25368]
CHRNA1 (104340478): acetylcholine receptor subunit alpha [K04803]
CHRNA2 (104353904): neuronal acetylcholine receptor subunit alpha-2 [K04804]
CHRNA3 (104343116): neuronal acetylcholine receptor subunit alpha-3 [K04805]
CHRNA4 (104352573): neuronal acetylcholine receptor subunit alpha-4 [K04806]
CHRNA5 (104340680): neuronal acetylcholine receptor subunit alpha-5 [K04807]
CHRNA6 (104349440): neuronal acetylcholine receptor subunit alpha-6 [K04808]
104348224: neuronal acetylcholine receptor subunit alpha-7-like [K04809]
CHRFAM7A (104341099): neuronal acetylcholine receptor subunit alpha-7 [K04809]
CHRNA9 (104343527): LOW QUALITY PROTEIN: neuronal acetylcholine receptor subunit alpha-9 [K04810]
104354223: neuronal acetylcholine receptor subunit alpha-10-like [K04811]
CHRNB3 (104349439): neuronal acetylcholine receptor subunit beta-3 [K04814]
CHRNB4 (104344028): neuronal acetylcholine receptor subunit beta-4 [K04815]
CHRND (104342257): LOW QUALITY PROTEIN: acetylcholine receptor subunit delta [K04816]
CHRNG (104346825): acetylcholine receptor subunit gamma [K04818]
P2RX1 (104348245): P2X purinoceptor 1 [K05215]
P2RX4 (104347774): P2X purinoceptor 4 [K05218]
P2RX5 (104342611): P2X purinoceptor 5 [K05219]
P2RX7 (104340803): P2X purinoceptor 7 [K05220]
P2RX6 (104352297): P2X purinoceptor 6-like [K05221]
GRIA1 (104345271): glutamate receptor 1 [K05197]
GRIA2 (104350434): glutamate receptor 2 [K05198]
GRIA3 (104346709): glutamate receptor 3 [K05199]
GRIA4 (104352623): glutamate receptor 4 [K05200]
GRIK1 (104349419): glutamate receptor ionotropic, kainate 1 [K05201]
GRIK3 (104350906): glutamate receptor ionotropic, kainate 3 [K05203]
GRIK4 (104351762): LOW QUALITY PROTEIN: glutamate receptor ionotropic, kainate 4-like [K05204]
GRID1 (104349754): glutamate receptor ionotropic, delta-1 [K05206]
GLRA1 (104353432): glycine receptor subunit alpha-1 isoform X1 [K05193]
GLRA2 (104348781): glycine receptor subunit alpha-2 [K05194]
GLRA3 (104342949): glycine receptor subunit alpha-3 [K05195]
GLRB (104348952): glycine receptor subunit beta isoform X1 [K05196]
TRPV1 (104340630): transient receptor potential cation channel subfamily V member 1 isoform X1 [K05222]
TSPO2 (104350852): translocator protein 2 [K05770]
TSPO (104353513): translocator protein [K05770]
NR3C1 (104354176): glucocorticoid receptor isoform X1 [K05771]
GH1 (104348616): somatotropin [K05438]
GHR (104354126): growth hormone receptor [K05080]
THRB (104344173): thyroid hormone receptor beta isoform X1 [K08362]
LEPR (104342679): leptin receptor [K05062]
PRL (104341778): prolactin [K05439]
104346752: prolactin-like [K05439]
PRLR (104347604): prolactin receptor [K05081]
TMEM97 (104351383): transmembrane protein 97 [K26171]

Compounds on the reference map, across all species:
ATP; ADP; UDP; L-Glutamate; Glycine; L-Aspartate; UTP; beta-Alanine; Adenosine; Taurine; 4-Aminobutanoate; Histamine; Tryptamine; Progesterone; Tyramine; L-Cysteate; L-Noradrenaline; Prostaglandin E2; Prostaglandin F2alpha; 1-Acyl-sn-glycerol 3-phosphate; Prostaglandin D2; Cortisol; Serotonin; L-Adrenaline; Sphinganine 1-phosphate; Prostaglandin I2; Morphine; Melatonin; Thyroxine; Acetylcholine; Leukotriene B4; Leukotriene C4; Thromboxane A2; Triiodothyronine; Dopamine; Octopamine; 2-Acetyl-1-alkyl-sn-glycero-3-phosphocholine; Porphyrin; Leukotriene D4; Leukotriene E4; Sphingosine 1-phosphate; Lipoxin A4; Calcitonin; Anandamide; N-Acetylaspartylglutamate; N-Arachidonyldopamine; N-Oleoyldopamine; 2-Arachidonoylglycerol; Endomorphin-1; Endomorphin-2; Bombesin; L-Homocysteic acid; Palmitoylethanolamide
